EMBL GEMs Sphingobium czechense LL01: Amino Acid Metabolism
Organism: Sphingobium czechense LL01
5 reactions and 6 genes.
The model file names no subsystems; reactions are grouped by the subsystem or pathway that their identifiers have in BiGG, VMH, KEGG or MetaCyc, so a group may be only a fragment of its pathway.

- L-Alanine + H2O + Nicotinamide adenine dinucleotide -> H+ + Nicotinamide adenine dinucleotide - reduced + Ammonium + Pyruvate in the cytosol. L-alanine dehydrogenase (EC 1.4.1.1), encoded by WP_066599897.1.
- L-Aspartate 4-semialdehyde + H+ + Nicotinamide adenine dinucleotide phosphate - reduced + Putrescine -> H2O + Nicotinamide adenine dinucleotide phosphate + Carboxyspermidine in the cytosol. Carboxyspermidine dehydrogenase (EC 1.5.1.43), encoded by WP_066601565.1.
- H+ + Carboxyspermidine -> CO2 + Spermidine in the cytosol. Carboxynorspermidine decarboxylase (EC 4.1.1.96), encoded by WP_066601562.1.
- N2-Acetyl-L-ornithine + L-Glutamate <-> N-Acetyl-L-glutamate + Ornithine in the cytosol. Ornithine transacetylase (EC 2.3.1.35), encoded by WP_066602043.1 or WP_066609124.1.
- ATP + Coenzyme A + 4-Hydroxyphenylacetate -> AMP + Diphosphate + 4 Hydroxyphenylacetyl CoA C29H42N7O18P3S in the cytosol. Phenylacetate-CoA ligase (hydroxyphenylacetate) (EC 6.2.1.-), encoded by WP_082679227.1.